Novobiocin biosynthesis - Iodobacter ciconiae
KEGG pathway iod00401
Organism: Iodobacter ciconiae (Prokaryotes > Bacteria > Betaproteobacteria > Iodobacter)
Projected from a reference pathway through KEGG orthologs, so not all of it need apply to this organism.
Class: Metabolism > Biosynthesis of other secondary metabolites

Reactions:
* L-Tyrosine <=> 3-(4-Hydroxyphenyl)pyruvate. L-Tyrosine + 2-Oxoglutarate <=> 3-(4-Hydroxyphenyl)pyruvate + L-Glutamate (R00734, EC 2.6.1.57, 2.6.1.9). Catalysed by histidinol-phosphate aminotransferase: EJO50_01260, EJO50_05585; aromatic-amino-acid transaminase: EJO50_15550.
* Prephenate => 3-(4-Hydroxyphenyl)pyruvate. Prephenate + NAD+ <=> 3-(4-Hydroxyphenyl)pyruvate + CO2 + NADH + H+ (R01728, EC 1.3.1.12). Catalysed by prephenate dehydrogenase: EJO50_06470.
